Chromatin organisation > nucleosome remodeling > CHD chromatin remodeling activities
Cardamine hirsuta, MapMan bin assignment (PLAZA 5.0)

Identifier: 12.4.7
Parent bin: Chromatin organisation > nucleosome remodeling
Child terms with annotated genes: Chromatin organisation > nucleosome remodeling > CHD chromatin remodeling activities > CHD1-type chromatin remodeling factor (CHR5) (1); Chromatin organisation > nucleosome remodeling > CHD chromatin remodeling activities > CHD3-type chromatin remodeling factor (PKL/PKR) (2)

Chromatin organisation > nucleosome remodeling > CHD chromatin remodeling activities > CHD1-type chromatin remodeling factor (CHR5) (1):
CARHR105150

Chromatin organisation > nucleosome remodeling > CHD chromatin remodeling activities > CHD3-type chromatin remodeling factor (PKL/PKR) (2):
- CARHR178070
- CARHR116490
